Organism: Kribbella rubisoli. Proteins placed by automatic annotation (unreviewed entries).

Sub-pathway: 1-deoxy-D-xylulose 5-phosphate from D-glyceraldehyde 3-phosphate and pyruvate
Step 1 of 1: 1-deoxy-D-xylulose-5-phosphate synthase (EC 2.2.1.7). Genes: dxs (EV645_8189, A0A4Q7VY26)
  D-glyceraldehyde 3-phosphate + pyruvate + H(+) = 1-deoxy-D-xylulose 5-phosphate + CO2 [RHEA:12605]

Pathway: 1-deoxy-D-xylulose 5-phosphate biosynthesis (metabolic intermediate biosynthesis) in Kribbella rubisoli.
